CTP biosynthesis via de novo pathway in Bifidobacterium boum

Class: Pyrimidine metabolism. Proteins placed by automatic annotation (unreviewed entries).

Sub-pathway: UDP from UMP (UMPK route)
Step 1 of 1: UMP kinase (EC 2.7.4.22). Genes: pyrH (BBOU_0088, A0A086ZRS5)
  UMP + ATP = UDP + ADP [RHEA:24400]

Sub-pathway: CTP from UDP
Step 2 of 2: CTP synthase (glutamine hydrolyzing) (EC 6.3.4.2). Genes: pyrG (BBOU_0131, A0A086ZRW8)
  UTP + L-glutamine + ATP + H2O = CTP + L-glutamate + ADP + phosphate + 2 H(+) [RHEA:26426]
  UTP + NH4(+) + ATP = CTP + ADP + phosphate + 2 H(+) [RHEA:16597]
  L-glutamine + H2O = L-glutamate + NH4(+) [RHEA:15889]
